# Benzoate degradation - Micrococcus luteus
KEGG pathway mlu00362
Organism: Micrococcus luteus (Prokaryotes > Bacteria > Actinomycetota > Micrococcus)
Projected from a reference pathway through KEGG orthologs, so not all of it need apply to this organism.
Class: Metabolism > Xenobiotics biodegradation and metabolism

## Reactions
  Cyclohexane-1-carboxylate => trans-4-Hydroxycyclohexanecarboxylate. Cyclohexane-1-carboxylate + 2 Reduced ferredoxin + Oxygen + 2 H+ <=> trans-4-Hydroxycyclohexanecarboxylate + 2 Oxidized ferredoxin + H2O (R13327, EC 1.14.15.40). Catalysed by 3-phenylpropionate/trans-cinnamate dioxygenase ferredoxin reductase component: Mlut_20060, Mlut_22330.
  3-Oxoadipyl-CoA => Succinyl-CoA + Acetyl-CoA. Succinyl-CoA + Acetyl-CoA <=> CoA + 3-Oxoadipyl-CoA (R00829, EC 2.3.1.16). Catalysed by acetyl-CoA acyltransferase: Mlut_19540.
  3-Oxopimeloyl-CoA => Glutaryl-CoA. 3-Oxopimeloyl-CoA + CoA <=> Glutaryl-CoA + Acetyl-CoA (R05586, EC 2.3.1.16). Catalysed by acetyl-CoA acyltransferase: Mlut_19540.
  Glutaryl-CoA => Crotonoyl-CoA. Glutaryl-CoA + Electron-transferring flavoprotein <=> Crotonoyl-CoA + Reduced electron-transferring flavoprotein + CO2 (R02488, EC 1.3.8.6). Catalysed by glutaryl-CoA dehydrogenase: Mlut_02900, Mlut_03070, Mlut_19560, Mlut_23170.
  Crotonoyl-CoA => (S)-3-Hydroxybutanoyl-CoA. (S)-3-Hydroxybutanoyl-CoA <=> Crotonoyl-CoA + H2O (R03026, EC 4.2.1.17). Catalysed by enoyl-CoA hydratase: Mlut_02840.
  (S)-3-Hydroxybutanoyl-CoA => Acetoacetyl-CoA. (S)-3-Hydroxybutanoyl-CoA + NADP+ <=> Acetoacetyl-CoA + NADPH + H+ (R01976, EC 1.1.1.157). Catalysed by 3-hydroxybutyryl-CoA dehydrogenase: Mlut_20240, Mlut_20300.
  Acetoacetyl-CoA => Acetyl-CoA. 2 Acetyl-CoA <=> CoA + Acetoacetyl-CoA (R00238, EC 2.3.1.16, 2.3.1.9). Catalysed by acetyl-CoA C-acetyltransferase: Mlut_19540, Mlut_07600, Mlut_11720.
